# Cytoskeleton organisation > microtubular network > microtubule Tubulin heterodimer formation > Augmin gamma-Tubulin Ring Complex recruiting complex > component AUG8

Organism: Oryza sativa ssp. japonica
Source: MapMan bin assignment (PLAZA 5.0)

Genes assigned to this bin (1):
- LOC4347094 (AUGMIN subunit 8)

Identifier: 20.1.2.2.8
Parent bin: Cytoskeleton organisation > microtubular network > microtubule Tubulin heterodimer formation > Augmin gamma-Tubulin Ring Complex recruiting complex
